Murein Recycling in Mesonia phycicola DSM 21425
Subsystem of EMBL GEMs Mesonia phycicola DSM 21425, a genome-scale metabolic model of Mesonia phycicola DSM 21425. It holds 27 reactions and 15 genes.
The model file names no subsystems; reactions are grouped by the subsystem or pathway that their identifiers have in BiGG, VMH, KEGG or MetaCyc, so a group may be only a fragment of its pathway.

1. D-alanine-D-alanine dipeptidase, EC 3.4.13.22
   D-Alanyl-D-alanine + H2O -> 2 D-Alanine  (cytosol)
   Genes: WP_073148275.1

2. L-alanyl-gamma-L-glutamate peptidase, EC 3.4.13.18
   L-alanine-L-glutamate + H2O -> L-Alanine + L-Glutamate  (cytosol)
   Genes: WP_073151784.1

3. Murein D,D-endopeptidase (murein4px4px4p) (periplasm)
   H2O + Three disacharide linked murein units (tetrapeptide crosslinked tetrapeptide (A2pm->D-ala) & tetrapeptide corsslinked tetrapeptide (A2pm->D-ala)) (middle of chain) -> Three disacharide linked murein units (tetrapeptide crosslinked tetrapeptide (A2pm->D-ala), one uncrosslinked tetrapaptide) (middle of chain)  (periplasm)

4. Murein lytic transglycosylase (murein4px4p4p) (periplasm)
   Three disacharide linked murein units (tetrapeptide crosslinked tetrapeptide (A2pm->D-ala), one uncrosslinked tetrapaptide) (middle of chain) -> N-Acetyl-D-glucosamine(anhydrous)N-Acetylmuramyl-tetrapeptide + Two disacharide linked murein units, tetrapeptide corsslinked tetrapeptide (A2pm->D-ala) (middle of chain)  (periplasm)
   Genes: WP_073149271.1

5. GlcNAc-anhMurNAc tetrapeptide transport in via proton symport (periplasm)
   N-Acetyl-D-glucosamine(anhydrous)N-Acetylmuramyl-tetrapeptide [periplasm] + H+ [periplasm] -> N-Acetyl-D-glucosamine(anhydrous)N-Acetylmuramyl-tetrapeptide [cytosol] + H+ [cytosol]

6. N-Acetyl-D-glucosamine(anhydrous)N-Acetylmuramyl-tetrapeptide amidase
   N-Acetyl-D-glucosamine(anhydrous)N-Acetylmuramyl-tetrapeptide + H2O -> L-alanine-D-glutamate-meso-2,6-diaminoheptanedioate-D-alanine + N-Acetyl-D-glucosamine(anhydrous)N-Acetylmuramic acid  (cytosol)
   Genes: WP_073148099.1

7. Tetrapeptide L,D-carboxypeptidase
   L-alanine-D-glutamate-meso-2,6-diaminoheptanedioate-D-alanine + H2O -> L-alanine-D-glutamate-meso-2,6-diaminoheptanedioate + D-Alanine  (cytosol)
   Genes: WP_073150366.1

8. UDP-N-acetylmuramate:L-alanyl-gamma-D-glutamyl-meso-diaminopimelate ligase
   L-alanine-D-glutamate-meso-2,6-diaminoheptanedioate + ATP + UDP-N-acetylmuramate -> ADP + H+ + Phosphate + UDP-N-acetylmuramoyl-L-alanyl-D-gamma-glutamyl-meso-2,6-diaminopimelate  (cytosol)
   Genes: WP_073147921.1

9. UDP-N-acetylmuramate:L-alanyl-gamma-D-glutamyl-meso-diaminopimelate-D-alanine ligase
   L-alanine-D-glutamate-meso-2,6-diaminoheptanedioate-D-alanine + ATP + UDP-N-acetylmuramate -> ADP + H+ + Phosphate + UDP-N-acetylmuramoyl-L-alanyl-D-gamma-glutamyl-meso-2,6-diaminopimelate-D-alanine  (cytosol)
   Genes: WP_073147921.1

10. UDP-N-acetylmuramoyl-L-alanyl-D-gamma-glutamyl-meso-2,6-diaminopimelate-D-alanine L,D-carboxypeptidase
   H2O + UDP-N-acetylmuramoyl-L-alanyl-D-gamma-glutamyl-meso-2,6-diaminopimelate-D-alanine -> D-Alanine + UDP-N-acetylmuramoyl-L-alanyl-D-gamma-glutamyl-meso-2,6-diaminopimelate  (cytosol)
   Genes: WP_073150366.1

11. N-Acetyl-D-glucosamine(anhydrous)N-Acetylmuramyl beta -1,4-N-acetylglucosaminidase
   N-Acetyl-D-glucosamine(anhydrous)N-Acetylmuramic acid + H2O -> N-Acetyl-D-glucosamine + 1,6-anhydrous-N-Acetylmuramate  (cytosol)
   Genes: WP_073148111.1

12. N-acetylglucosamine kinase, EC 2.7.1.59
   N-Acetyl-D-glucosamine + ATP -> N-Acetyl-D-glucosamine 6-phosphate + ADP + H+  (cytosol)

13. 1,6-anhydrous-N-Acetylmuramate kinase
   1,6-anhydrous-N-Acetylmuramate + ATP + H2O -> N-acetylmuramate 6-phosphate + ADP + H+  (cytosol)
   Genes: WP_073153114.1

14. N-Acetyl-D-glucosamine(anhydrous)N-Acetylmuramyl-tetrapeptide L,D-carboxypeptidase
   N-Acetyl-D-glucosamine(anhydrous)N-Acetylmuramyl-tetrapeptide + H2O -> D-Alanine + N-Acetyl-D-glucosamine(anhydrous)N-Acetylmuramyl-tripeptide  (cytosol)
   Genes: WP_073150366.1

15. N-Acetyl-D-glucosamine(anhydrous)N-Acetylmuramyl-tripeptide amidase
   N-Acetyl-D-glucosamine(anhydrous)N-Acetylmuramyl-tripeptide + H2O -> L-alanine-D-glutamate-meso-2,6-diaminoheptanedioate + N-Acetyl-D-glucosamine(anhydrous)N-Acetylmuramic acid  (cytosol)
   Genes: WP_073148099.1

16. N-Acetyl-D-glucosamine(anhydrous)N-Acetylmuramyl-tripeptide beta -1,4-N-acetylglucosaminidase
   N-Acetyl-D-glucosamine(anhydrous)N-Acetylmuramyl-tripeptide + H2O -> N-Acetyl-D-glucosamine + 1,6-anhydrous-N-Acetylmuramyl-tripeptide  (cytosol)
   Genes: WP_073148111.1

17. Anhydrous-N-Acetylmuramyl-tripeptide amidase
   1,6-anhydrous-N-Acetylmuramyl-tripeptide + H2O -> L-alanine-D-glutamate-meso-2,6-diaminoheptanedioate + 1,6-anhydrous-N-Acetylmuramate  (cytosol)
   Genes: WP_073148099.1

18. N-Acetyl-D-glucosamine(anhydrous)N-Acetylmuramyl-tetrapeptide beta -1,4-N-acetylglucosaminidase
   N-Acetyl-D-glucosamine(anhydrous)N-Acetylmuramyl-tetrapeptide + H2O -> N-Acetyl-D-glucosamine + 1,6-anhydrous-N-Acetylmuramyl-tetrapeptide  (cytosol)
   Genes: WP_073148111.1

19. Anhydrous-N-Acetylmuramyl-tetrapeptide amidase
   1,6-anhydrous-N-Acetylmuramyl-tetrapeptide + H2O -> L-alanine-D-glutamate-meso-2,6-diaminoheptanedioate-D-alanine + 1,6-anhydrous-N-Acetylmuramate  (cytosol)
   Genes: WP_073148099.1

20. Anhydrous-N-Acetylmuramyl-tetrapeptide L,D-carboxypeptidase
   1,6-anhydrous-N-Acetylmuramyl-tetrapeptide + H2O -> D-Alanine + 1,6-anhydrous-N-Acetylmuramyl-tripeptide  (cytosol)
   Genes: WP_073150366.1

21. Murein D,D-endopeptidase (murein4px4p) (periplasm)
   H2O + Two disacharide linked murein units, tetrapeptide corsslinked tetrapeptide (A2pm->D-ala) (middle of chain) -> Two linked disacharide tetrapeptide murein units (uncrosslinked, middle of chain)  (periplasm)

22. Murein lytic transglycosylase (murein4p4p) (periplasm)
   Two linked disacharide tetrapeptide murein units (uncrosslinked, middle of chain) -> 2 N-Acetyl-D-glucosamine(anhydrous)N-Acetylmuramyl-tetrapeptide  (periplasm)
   Genes: WP_073149271.1

23. Murein L,D-endopeptidase (murein3px3p) (periplasm)
   H2O + Two disacharide linked murein units, tripeptide crosslinked tripeptide (A2pm->A2pm) (middle of chain) -> Two linked disacharide tripeptide murein units (uncrosslinked, middle of chain)  (periplasm)
   Genes: WP_073148904.1 or WP_073149158.1 or WP_073149265.1 or WP_073149594.1 or WP_073151736.1 or WP_073151957.1 or WP_084112903.1

24. Murein lytic transglycosylase (murein3p3p) (periplasm)
   Two linked disacharide tripeptide murein units (uncrosslinked, middle of chain) -> 2 N-Acetyl-D-glucosamine(anhydrous)N-Acetylmuramyl-tripeptide  (periplasm)
   Genes: WP_073149271.1

25. GlcNAc-anhMurNAc tripeptide transport in via proton symport (periplasm)
   N-Acetyl-D-glucosamine(anhydrous)N-Acetylmuramyl-tripeptide [periplasm] + H+ [periplasm] -> N-Acetyl-D-glucosamine(anhydrous)N-Acetylmuramyl-tripeptide [cytosol] + H+ [cytosol]

26. Murein L,D-endopeptidase (murein5px3p) (periplasm)
   H2O + Two disacharide linked murein units, pentapeptide corsslinked tripeptide (A2pm->A2pm) (middle of chain) -> Two linked disacharide pentapeptide and tripeptide murein units (uncrosslinked, middle of chain)  (periplasm)
   Genes: WP_073148904.1 or WP_073149158.1 or WP_073149265.1 or WP_073149594.1 or WP_073151736.1 or WP_073151957.1 or WP_084112903.1

27. Murein lytic transglycosylase (murein4p3p) (periplasm)
   Two linked disacharide tetrapeptide and tripeptide murein units (uncrosslinked, middle of chain) -> N-Acetyl-D-glucosamine(anhydrous)N-Acetylmuramyl-tripeptide + N-Acetyl-D-glucosamine(anhydrous)N-Acetylmuramyl-tetrapeptide  (periplasm)
   Genes: WP_073149271.1